# Sphingolipid metabolism - Echinicola soli
KEGG pathway echi00600
Organism: Echinicola soli (Prokaryotes > Bacteria > Bacteroidota > Echinicola)
The steps and any description are KEGG's general ones. This genome's genes are matched to them by orthology.
Only part of this genome's gene assignments is listed here.
Class: Metabolism > Lipid metabolism

## Reactions
Sulfatide => Galactosylceramide. Sulfatide + H2O <=> Galactosylceramide + Sulfate (R04856, EC 3.1.6.1, 3.1.6.8). Catalysed by arylsulfatase: FKX85_20935, FKX85_20940; arylsulfatase A: FKX85_04085.
Lactosylceramide => Glucosylceramide. Lactosylceramide + H2O <=> Glucosylceramide + D-Galactose (R03355, EC 3.2.1.23). Catalysed by beta-galactosidase: FKX85_02035, FKX85_07850, FKX85_07960, FKX85_07965, FKX85_08145, FKX85_09080, FKX85_10205, FKX85_16980, FKX85_19410.
Lactosylceramide sulfate => Lactosylceramide. Lactosylceramide sulfate + H2O <=> Lactosylceramide + Sulfate (R12961, EC 3.1.6.8). Catalysed by arylsulfatase A: FKX85_04085.
Gangliotriaosylceramide-II3 sulfate => Lactosylceramide sulfate. Gangliotriaosylceramide-II3 sulfate + H2O <=> Lactosylceramide sulfate + N-Acetyl-D-galactosamine (R12963, EC 3.2.1.52). Catalysed by hexosaminidase: FKX85_01005, FKX85_05730, FKX85_10275, FKX85_10760, FKX85_11460, FKX85_19755.
Globoside => alpha-D-Galactosyl-(1->4)-beta-D-galactosyl-(1->4)-beta-D-glucosyl-(1<->1)-ceramide. alpha-D-Galactosyl-(1->4)-beta-D-galactosyl-(1->4)-beta-D-glucosyl-(1<->1)-ceramide + N-Acetyl-D-galactosamine <=> Globoside + H2O (R04184, EC 3.2.1.52). Catalysed by hexosaminidase: FKX85_01005, FKX85_05730, FKX85_10275, FKX85_10760, FKX85_11460, FKX85_19755.
N-Acetyl-D-galactosaminyl-(N-acetylneuraminyl)-D-galactosyl-D-glucosylceramide => GM3. N-Acetyl-D-galactosaminyl-(N-acetylneuraminyl)-D-galactosyl-D-glucosylceramide + H2O <=> GM3 + N-Acetyl-D-galactosamine (R04586, EC 3.2.1.52). Catalysed by hexosaminidase: FKX85_01005, FKX85_05730, FKX85_10275, FKX85_10760, FKX85_11460, FKX85_19755.
GA2 => Lactosylceramide. GA2 + H2O <=> Lactosylceramide + N-Acetyl-D-galactosamine (R03492, EC 3.2.1.52). Catalysed by hexosaminidase: FKX85_01005, FKX85_05730, FKX85_10275, FKX85_10760, FKX85_11460, FKX85_19755.
